DTTP biosynthesis in Flavimobilis marinus

Class: Pyrimidine metabolism. Proteins placed by automatic annotation (unreviewed entries).

Member: thymidylate synthase (EC 2.1.1.45). Genes: thyA (SAMN04488035_0909, A0A1I2E6K0)
  dUMP + (6R)-5,10-methylene-5,6,7,8-tetrahydrofolate = 7,8-dihydrofolate + dTMP [RHEA:12104]
